Clusters of the STRING functional association network
Organism: Blastocystis sp. ATCC 50177/Nand II
Each line gives the genes, then the name.

AV274_5851, AV274_2456, AV274_1032, AV274_0338, iscu, iscs, AV274_6198, isa2 -> Mitochondrial iron-sulfur cluster biogenesis
AV274_6282, AV274_5887, AV274_5251, AV274_5126, AV274_3027, AV274_0205 -> Molybdenum ion binding, and ThiF family
AV274_1483, AV274_4640, AV274_3309, AV274_3533, AV274_1689, AV274_0661 -> CIA complex
AV274_6571, AV274_5667, AV274_5612, AV274_5392, AV274_5177, AV274_4845, AV274_4787, AV274_5258, AV274_5087, AV274_5102, AV274_4239, AV274_3236, AV274_3347, AV274_3311, AV274_2722, AV274_2720, AV274_2350, AV274_0487, AV274_1060, AV274_0589, AV274_0807 -> Mixed, incl. Thiamin diphosphate-binding fold, and Adrenodoxin
AV274_6571, AV274_5612, AV274_5392, AV274_5177, AV274_3236, AV274_3347, AV274_3311, AV274_2722, AV274_2720, AV274_0487, AV274_1060, AV274_0589, AV274_0807 -> Mixed, incl. Heme binding, and Adrenodoxin
AV274_3347, AV274_2722, AV274_2720, AV274_0487, AV274_1060, AV274_0589, AV274_0807 -> Heme binding, and Adrenodoxin
AV274_6571, AV274_5612, AV274_5392, AV274_5177, AV274_3236, AV274_3311 -> Mixed, incl. Degradation of cysteine and homocysteine, and SIS domain superfamily
AV274_6171, AV274_6431, AV274_5605, AV274_5516, AV274_5739, AV274_4580, AV274_5539, AV274_4336, AV274_5185, AV274_5261, AV274_5222, AV274_4218, AV274_5092, AV274_4466, AV274_4449, AV274_3076, AV274_3059, AV274_3712, AV274_2880, AV274_2885, AV274_2799, AV274_3713, AV274_2641, AV274_3391, AV274_3478, AV274_0453, AV274_1981, AV274_3058, AV274_1896, AV274_2705, AV274_2937, AV274_2566, AV274_1678, AV274_2341, AV274_2182, AV274_2183, AV274_1795, AV274_1701, AV274_1677, AV274_0623, AV274_0528, AV274_1228, AV274_1177, AV274_1575, AV274_1229, AV274_0171, AV274_0048, AV274_0022, AV274_0624, AV274_0862, AV274_0730, AV274_0250, AV274_0612, AV274_0023 -> ATPase-coupled cation transmembrane transporter activity, and Phospholipid translocation
AV274_6171, AV274_6431, AV274_5605, AV274_5516, AV274_5739, AV274_4580, AV274_5539, AV274_4336, AV274_5185, AV274_5261, AV274_5222, AV274_4218, AV274_5092, AV274_4466, AV274_4449, AV274_3076, AV274_3059, AV274_3712, AV274_2880, AV274_2885, AV274_2799, AV274_3713, AV274_2641, AV274_3391, AV274_3478, AV274_0453, AV274_1981, AV274_3058, AV274_1896, AV274_2705, AV274_2566, AV274_2341, AV274_2182, AV274_2183, AV274_1795, AV274_1701, AV274_0623, AV274_0528, AV274_1177, AV274_1575, AV274_0171, AV274_0048, AV274_0022, AV274_0624, AV274_0862, AV274_0730, AV274_0250, AV274_0612, AV274_0023 -> ATPase-coupled cation transmembrane transporter activity, and Phospholipid translocation
AV274_6171, AV274_6431, AV274_5605, AV274_5516, AV274_5739, AV274_4336, AV274_5261, AV274_5222, AV274_4218, AV274_5092, AV274_4466, AV274_4449, AV274_3076, AV274_3059, AV274_3712, AV274_2880, AV274_2885, AV274_3713, AV274_3391, AV274_3478, AV274_0453, AV274_1981, AV274_3058, AV274_1896, AV274_2341, AV274_1701, AV274_0623, AV274_1177, AV274_1575, AV274_0171, AV274_0048, AV274_0624, AV274_0250, AV274_0612 -> Insulin receptor recycling, and 3-hydroxyisobutyrate dehydrogenase-related
AV274_6171, AV274_6431, AV274_5605, AV274_5516, AV274_5739, AV274_5261, AV274_5222, AV274_4218, AV274_5092, AV274_4449, AV274_3076, AV274_3059, AV274_3712, AV274_2880, AV274_2885, AV274_3713, AV274_3391, AV274_3478, AV274_0453, AV274_1896, AV274_2341, AV274_1701, AV274_0623, AV274_1177, AV274_1575, AV274_0171, AV274_0048, AV274_0612 -> Insulin receptor recycling
AV274_6171, AV274_6431, AV274_5605, AV274_5516, AV274_5739, AV274_4218, AV274_4449, AV274_3059, AV274_3712, AV274_2880, AV274_3391, AV274_3478, AV274_0453, AV274_1896, AV274_2341, AV274_1177, AV274_1575, AV274_0171 -> Insulin receptor recycling
AV274_6171, AV274_6431, AV274_5516, AV274_3059, AV274_3712, AV274_3391, AV274_3478, AV274_0453, AV274_1896, AV274_2341 -> Hydrogen ion transport, and V-ATPase subunit H
AV274_6171, AV274_6431, AV274_5516, AV274_3478, AV274_0453 -> Proton-transporting V-type ATPase, V0 domain, and Proton-transporting V-type ATPase complex
AV274_5605, AV274_5739, AV274_4449, AV274_1177, AV274_0171 -> Vacuolar proton-transporting V-type ATPase complex, and ATP synthase (E/31 kDa) subunit
AV274_5261, AV274_5092, AV274_2885, AV274_3713, AV274_0048, AV274_0612 -> Mixed, incl. ATP synthase alpha/beta family, beta-barrel domain, and Vacuole
AV274_4580, AV274_5539, AV274_5185, AV274_2799, AV274_2641, AV274_2705, AV274_2566, AV274_0528, AV274_0022, AV274_0862, AV274_0730 -> P-type ion transporter activity, and CDC50/LEM3 family
AV274_4580, AV274_5539, AV274_5185, AV274_2641, AV274_0528 -> P-type ion transporter activity, and CDC50/LEM3 family
AV274_2937, AV274_1678, AV274_1677, AV274_1228, AV274_1229 -> Phospholipid translocation
AV274_4912, AV274_5315, AV274_3504, AV274_4433, AV274_3686, AV274_3260, AV274_1497, AV274_1887, AV274_0888, AV274_0403, AV274_0672 -> Regulation of TOR signaling, and Putative NADH dehydrogenase [ubiquinone] 1 beta subcomplex subunit 8, mitochondrial
AV274_4912, AV274_5315, AV274_3686, AV274_1497, AV274_0888, AV274_0403 -> Regulation of TOR signaling, and Gtr1/RagA G protein
AV274_6595, AV274_5774, AV274_5717, AV274_5919, AV274_6065, AV274_5982, AV274_3586, AV274_4257, AV274_4175, AV274_2704, AV274_1515, AV274_2161, AV274_0984, AV274_0684, AV274_1251, AV274_1010, AV274_0229 -> Formation of cytoplasmic translation initiation complex
AV274_6409, AV274_6243, AV274_5681, AV274_6508, AV274_6429, AV274_6318, AV274_6304, AV274_6218, AV274_6125, AV274_5985, AV274_5221, AV274_5514, AV274_5469, AV274_4208, AV274_4876, AV274_4080, AV274_5107, AV274_3973, AV274_4501, AV274_4436, AV274_4081, AV274_3015, AV274_3042, AV274_2667, AV274_2702, AV274_2534, AV274_2203, AV274_2876, AV274_2538, AV274_2668, AV274_1585, AV274_2287, AV274_1276, AV274_1727, AV274_0837, AV274_1649, AV274_1872, AV274_1594, AV274_1467, AV274_0423, AV274_0426, AV274_0446, AV274_0301, AV274_1405, AV274_0943, AV274_1113, AV274_0408, AV274_0693, AV274_0065, AV274_0382 -> Mixed, incl. Amino acid transporter, transmembrane domain, and Energy dependent regulation of mTOR by LKB1-AMPK
AV274_6409, AV274_5681, AV274_6508, AV274_6429, AV274_6318, AV274_6304, AV274_6218, AV274_6125, AV274_5985, AV274_5221, AV274_5514, AV274_5469, AV274_4208, AV274_4876, AV274_4080, AV274_4501, AV274_4436, AV274_4081, AV274_3015, AV274_3042, AV274_2667, AV274_2534, AV274_2203, AV274_2876, AV274_2538, AV274_2668, AV274_1585, AV274_2287, AV274_1276, AV274_1727, AV274_0837, AV274_1649, AV274_1872, AV274_1594, AV274_1467, AV274_0423, AV274_0426, AV274_0446, AV274_0301, AV274_1405, AV274_0943, AV274_1113, AV274_0408, AV274_0693, AV274_0382 -> Mixed, incl. Amino acid transport across the plasma membrane, and Energy dependent regulation of mTOR by LKB1-AMPK
AV274_6409, AV274_5681, AV274_6508, AV274_6429, AV274_6318, AV274_6218, AV274_6125, AV274_5985, AV274_5221, AV274_5514, AV274_4208, AV274_4876, AV274_4080, AV274_4436, AV274_4081, AV274_3015, AV274_3042, AV274_2534, AV274_2203, AV274_2876, AV274_2538, AV274_1585, AV274_2287, AV274_1276, AV274_1727, AV274_0837, AV274_1649, AV274_1872, AV274_1594, AV274_1467, AV274_0423, AV274_0426, AV274_0446, AV274_0301, AV274_1405, AV274_0943, AV274_1113, AV274_0408, AV274_0693, AV274_0382 -> Mixed, incl. Amino acid transport across the plasma membrane, and Energy dependent regulation of mTOR by LKB1-AMPK
AV274_6409, AV274_6508, AV274_6218, AV274_5985, AV274_4876, AV274_4436, AV274_3015, AV274_3042, AV274_2534, AV274_2203, AV274_2876, AV274_2538, AV274_1276, AV274_1727, AV274_0837, AV274_1649, AV274_1594, AV274_0426, AV274_0446, AV274_0382 -> CD28 co-stimulation, and Amino acid transport across the plasma membrane
AV274_6409, AV274_6218, AV274_5985, AV274_4876, AV274_3015, AV274_3042, AV274_2876, AV274_2538, AV274_1276, AV274_1727, AV274_1649, AV274_1594, AV274_0426, AV274_0446, AV274_0382 -> CD28 co-stimulation, and AGC-kinase, C-terminal
AV274_6409, AV274_5985, AV274_3015, AV274_3042, AV274_2876, AV274_1727, AV274_1649, AV274_1594, AV274_0426, AV274_0446 -> CD28 co-stimulation, and Ethanolamine kinase activity
AV274_6409, AV274_5985, AV274_3042, AV274_1649, AV274_0426 -> TORC1 complex, and Ethanolamine kinase activity
AV274_6595, AV274_5717, AV274_6065, AV274_2704, AV274_1515 -> Metal-dependent deubiquitinase activity, and PCI domain
AV274_5681, AV274_6429, AV274_6318, AV274_6125, AV274_5514, AV274_4208, AV274_4081, AV274_1585, AV274_2287, AV274_1872, AV274_1467, AV274_0301, AV274_1405, AV274_0943, AV274_1113, AV274_0408, AV274_0693 -> Mixed, incl. Energy dependent regulation of mTOR by LKB1-AMPK, and Post NMDA receptor activation events
AV274_5681, AV274_6318, AV274_6125, AV274_1585, AV274_2287, AV274_1467, AV274_0301, AV274_1405, AV274_0943, AV274_1113, AV274_0408, AV274_0693 -> Mixed, incl. Post NMDA receptor activation events, and Energy dependent regulation of mTOR by LKB1-AMPK
AV274_6318, AV274_1585, AV274_2287, AV274_1467, AV274_0301, AV274_1113, AV274_0693 -> Mixed, incl. AMP binding, and Post NMDA receptor activation events
AV274_5900, AV274_4886, AV274_4111, AV274_3940, AV274_4646, AV274_4471, AV274_4160, AV274_3873, AV274_2897, AV274_3566, AV274_3051, AV274_2079, AV274_2068, AV274_2899, AV274_2593, AV274_1549, AV274_1052, AV274_1758, AV274_1345, AV274_0500, AV274_0266, AV274_1211 -> Mixed, incl. Elongator holoenzyme complex, and Transcription factor CBF/NF-Y/archaeal histone domain
AV274_5900, AV274_3940, AV274_4471, AV274_4160, AV274_3873, AV274_2897, AV274_3566, AV274_3051, AV274_2079, AV274_2068, AV274_2899, AV274_2593, AV274_1052, AV274_1758, AV274_1345 -> Elongator holoenzyme complex, and Transcription factor CBF/NF-Y/archaeal histone domain
AV274_5900, AV274_3873, AV274_3566, AV274_3051, AV274_2079, AV274_1052 -> Elongator holoenzyme complex
AV274_3940, AV274_4471, AV274_2897, AV274_2593, AV274_1758 -> Transcription factor CBF/NF-Y/archaeal histone domain, and Tuberculosis
AV274_4886, AV274_4111, AV274_4646, AV274_1549, AV274_0500, AV274_0266, AV274_1211 -> Mixed, incl. Tub family, and Heparin binding
AV274_6573, AV274_6585, AV274_6257, AV274_6131, AV274_6129, AV274_6051, AV274_6066, AV274_6014, AV274_5953, AV274_5973, AV274_5996, AV274_6489, AV274_5755, AV274_6311, AV274_6439, AV274_6017, AV274_6353, AV274_4858, AV274_5070, AV274_5058, AV274_4319, AV274_5266, AV274_4914, AV274_3960, AV274_4709, AV274_4688, AV274_3337, AV274_3295, AV274_3759, AV274_3032, AV274_3084, AV274_3822, AV274_3293, AV274_2389, AV274_2260, AV274_2217, AV274_3014, AV274_3036, AV274_3212, AV274_1873, AV274_1857, AV274_1778, AV274_1488, AV274_2078, AV274_1207, AV274_1067, AV274_1560, AV274_0263, AV274_1289, AV274_1190, AV274_0770, AV274_0162, AV274_0212 -> Mixed, incl. Malate transport, and Autophagy
AV274_6573, AV274_6585, AV274_6257, AV274_6131, AV274_6051, AV274_6066, AV274_6014, AV274_6489, AV274_6311, AV274_6439, AV274_5266, AV274_4914, AV274_4688, AV274_3337, AV274_3759, AV274_3084, AV274_3822, AV274_3036, AV274_3212, AV274_1857, AV274_1778, AV274_1488, AV274_2078, AV274_1067, AV274_0263, AV274_0770, AV274_0162 -> Mixed, incl. Autophagy, and Protein ufmylation
